A KEGG organism pathway
Organism: Enterobacter hormaechei subsp. hormaechei (Prokaryotes > Bacteria > Enterobacteria > Enterobacter)
The steps and any description are KEGG's general ones. This genome's genes are matched to them by orthology.

[Reaction sequence 1]
1) L-Glutamate => N-Acetyl-L-glutamate. Acetyl-CoA + L-Glutamate <=> CoA + N-Acetyl-L-glutamate (R00259, EC 2.3.1.1). Catalysed by amino-acid N-acetyltransferase: LI64_17000.
2) N-Acetyl-L-glutamate => N-Acetyl-L-glutamate 5-phosphate. ATP + N-Acetyl-L-glutamate <=> ADP + N-Acetyl-L-glutamate 5-phosphate (R02649, EC 2.7.2.8). Catalysed by acetylglutamate kinase: LI64_21240.
3) N-Acetyl-L-glutamate 5-phosphate => N-Acetyl-L-glutamate 5-semialdehyde. N-Acetyl-L-glutamate 5-semialdehyde + Orthophosphate + NADP+ <=> N-Acetyl-L-glutamate 5-phosphate + NADPH + H+ (R03443, EC 1.2.1.38). Catalysed by N-acetyl-gamma-glutamyl-phosphate reductase: LI64_21245.
4) N-Acetyl-L-glutamate 5-semialdehyde => N-Acetylornithine. N-Acetylornithine + 2-Oxoglutarate <=> N-Acetyl-L-glutamate 5-semialdehyde + L-Glutamate (R02283, EC 2.6.1.11). Catalysed by acetylornithine/N-succinyldiaminopimelate aminotransferase: argD (LI64_19920).
5) N-Acetylornithine => L-Ornithine. N-Acetylornithine + H2O <=> Acetate + L-Ornithine (R00669, EC 3.5.1.16). Catalysed by acetylornithine deacetylase: LI64_21250.

[Reaction sequence 2]
1) Carbamoyl phosphate + L-Ornithine => L-Citrulline. Carbamoyl phosphate + L-Ornithine <=> Orthophosphate + L-Citrulline (R01398, EC 2.1.3.3). Catalysed by ornithine carbamoyltransferase: LI64_02700, LI64_02745.
2) L-Citrulline + L-Aspartate => N-(L-Arginino)succinate. ATP + L-Citrulline + L-Aspartate <=> AMP + Diphosphate + N-(L-Arginino)succinate (R01954, EC 6.3.4.5). Catalysed by argininosuccinate synthase: LI64_19020.
3) N-(L-Arginino)succinate => L-Arginine + Fumarate. N-(L-Arginino)succinate <=> Fumarate + L-Arginine (R01086, EC 4.3.2.1). Catalysed by argininosuccinate lyase: LI64_21235.

[Reaction sequence 3 (genes listed for only part of it)]
1) Ammonia => L-Glutamine. ATP + L-Glutamate + Ammonia <=> ADP + Orthophosphate + L-Glutamine (R00253, EC 6.3.1.2). Catalysed by glutamine synthetase: glnA (LI64_21665).
2) L-Glutamine => Carbamoyl phosphate. 2 ATP + L-Glutamine + HCO3- + H2O <=> 2 ADP + Orthophosphate + L-Glutamate + Carbamoyl phosphate (R00575, EC 6.3.5.5). Catalysed by carbamoyl-phosphate synthase large subunit: carB (LI64_03520); carbamoyl-phosphate synthase small subunit: LI64_03515.
3) Carbamoyl phosphate => L-Citrulline. Reaction R01398 (LI64_02700, LI64_02745), as in step 1 of reaction sequence 2.
4) L-Citrulline => N-(L-Arginino)succinate. Reaction R01954 (LI64_19020), as in step 2 of reaction sequence 2.
5) N-(L-Arginino)succinate => L-Arginine. Reaction R01086 (LI64_21235), as in step 3 of reaction sequence 2.
6) L-Arginine => CO2 + Ammonia. Reaction R13308. No gene is listed for this step.

[Further reactions]
N-Acetyl-L-citrulline => L-Citrulline. N-Acetyl-L-citrulline + H2O <=> Acetate + L-Citrulline (R09107, EC 3.5.1.16). Catalysed by acetylornithine deacetylase: LI64_21250.
Ammonia <=> Carbamoyl phosphate. ATP + Ammonia + HCO3- <=> ADP + Carbamoyl phosphate + H2O (R00150, EC 2.7.2.2). Catalysed by carbamate kinase: LI64_02705.
L-Glutamate <=> Ammonia. L-Glutamate + NADP+ + H2O <=> 2-Oxoglutarate + Ammonia + NADPH + H+ (R00248, EC 1.4.1.4). Catalysed by glutamate dehydrogenase (NADP+): LI64_09010.
L-Arginine <=> L-Citrulline. L-Arginine + H2O <=> L-Citrulline + Ammonia (R00552, EC 3.5.3.6). Catalysed by arginine deiminase: LI64_02710.
L-Glutamine => Ammonia. L-Glutamine + H2O <=> L-Glutamate + Ammonia (R00256, EC 3.5.1.2, 6.3.5.5). Catalysed by glutaminase: LI64_11520; carbamoyl-phosphate synthase large subunit: carB; carbamoyl-phosphate synthase small subunit: LI64_03515.
Urea => Ammonia + HCO3-. Urea + 2 H2O <=> HCO3- + 2 Ammonia (R13420, EC 3.5.1.5). Catalysed by urease subunit alpha: ureC (LI64_18390); urease subunit beta: ureB (LI64_18385); urease subunit gamma: ureA (LI64_18380).
2-Oxoglutarate => L-Glutamate. L-Alanine + 2-Oxoglutarate <=> Pyruvate + L-Glutamate (R00258, EC 2.6.1.2). Catalysed by alanine-synthesizing transaminase: LI64_14800.
2-Oxoglutarate => L-Glutamate. L-Aspartate + 2-Oxoglutarate <=> Oxaloacetate + L-Glutamate (R00355, EC 2.6.1.1). Catalysed by aspartate aminotransferase: LI64_07910.

[Compounds on the reference map, across all species]
CO2; Ammonia; L-Glutamate; 2-Oxoglutarate; L-Aspartate; L-Arginine; L-Glutamine; L-Ornithine; Urea; Fumarate; Carbamoyl phosphate; HCO3-; L-Citrulline; N-Acetylornithine; N-Acetyl-L-glutamate; Urea-1-carboxylate; N-Acetyl-L-glutamate 5-semialdehyde; N-(L-Arginino)succinate; N-Acetyl-L-glutamate 5-phosphate; N-Acetyl-L-citrulline; LysW-L-glutamate; LysW-L-glutamyl 5-phosphate; LysW-L-glutamate 5-semialdehyde; LysW-L-ornithine

This pathway is Arginine biosynthesis - Enterobacter hormaechei subsp. hormaechei.
KEGG pathway eclz00220
Class: Metabolism > Amino acid metabolism

[Modules complete in this genome]
Ornithine biosynthesis, glutamate => ornithine (M00028)
Arginine biosynthesis, ornithine => arginine (M00844)

[Related pathways]
Citrate cycle (TCA cycle); Pyrimidine metabolism; Alanine, aspartate and glutamate metabolism; Arginine and proline metabolism; D-Amino acid metabolism; Nitrogen metabolism
